Organism: Marinomonas polaris DSM 16579. Proteins placed by automatic annotation (unreviewed entries).

Sub-pathway: FMN from riboflavin (ATP route)
Step 1 of 1: riboflavin kinase (EC 2.7.1.26); FAD synthase (EC 2.7.7.2). Genes: SAMN02745753_04177 (A0A1M5L432)
  riboflavin + ATP = FMN + ADP + H(+) [RHEA:14357]
  FMN + ATP + H(+) = FAD + diphosphate [RHEA:17237]

Pathway: FMN biosynthesis (cofactor biosynthesis) in Marinomonas polaris DSM 16579.
